Valine, leucine and isoleucine degradation in Rhodococcus triatomae DSM 44892
Subsystem of EMBL GEMs Rhodococcus triatomae DSM 44892, a genome-scale metabolic model of Rhodococcus triatomae DSM 44892. It holds 4 reactions and 4 genes.
The model file names no subsystems; reactions are grouped by the subsystem or pathway that their identifiers have in BiGG, VMH, KEGG or MetaCyc, so a group may be only a fragment of its pathway.

1. 2 Methylprop 2 enoyl CoA  2 Methylbut 2 enoyl CoA (ECOAH9ir), EC 4.2.1.17
   H2O + Trans-2-Methylbut-2-enoyl-CoA <-> (S)-3-Hydroxy-2-methylbutyryl-CoA  (cytosol)
   Genes: WP_072736395.1 or WP_072736781.1

2. 3 hydroxyacyl CoA dehydrogenase  2 Methylacetoacetyl CoA (HACD9), EC 1.1.1.35
   NAD+ + (S)-3-Hydroxy-2-methylbutyryl-CoA <-> H+ + NADH + 2-Methyl-3-acetoacetyl-CoA  (cytosol)

3. 2-Methylacetyl-CoA thiolase (MACCOAT), EC 2.3.1.9
   CoA + 2-Methyl-3-acetoacetyl-CoA -> Acetyl-CoA + Propanoyl-CoA  (cytosol)
   Genes: WP_072736805.1 or WP_072737920.1

4. 2-oxoisovalerate dehydrogenase (acylating; 3-methyl-2-oxopentanoate) (OIVD3), EC 1.2.1.25
   (S)-3-Methyl-2-oxopentanoate + CoA + NAD+ -> CO2 + NADH + 2-Methylbutanoyl-CoA  (cytosol)